Nucleotide Salvage Pathway in Intrasporangium oryzae NRRL B 24470
Subsystem of EMBL GEMs Intrasporangium oryzae NRRL B 24470, a genome-scale metabolic model of Intrasporangium oryzae NRRL B 24470. It holds 104 reactions and 58 genes.
The model file names no subsystems; reactions are grouped by the subsystem or pathway that their identifiers have in BiGG, VMH, KEGG or MetaCyc, so a group may be only a fragment of its pathway.

1. Adenylate kinase, EC 2.7.4.3
   AMP + ATP ⇌ 2 ADP  (cytosol)
   Genes: WP_034801591.1

2. Adentylate kinase (GTP), EC 2.7.4.4
   AMP + GTP ⇌ ADP + GDP  (cytosol)
   Genes: WP_034801591.1

3. Adenylate cyclase, EC 4.6.1.1
   ATP → CAMP + Diphosphate  (cytosol)
   Genes: WP_034806169.1 or WP_034806674.1 or WP_034809156.1 or WP_051509967.1

4. 3',5'-cyclic-nucleotide phosphodiesterase, EC 3.1.4.53
   CAMP + H2O → AMP + H+  (cytosol)
   Genes: WP_034806966.1

5. ATP amine hydrolysis (spontaneous), EC 3.5.4.18
   ATP + H+ + H2O → ITP + Ammonium  (cytosol)
   Genes: none (spontaneous)

6. Adentylate kinase (ITP)
   AMP + ITP ⇌ ADP + IDP  (cytosol)
   Genes: WP_034801591.1

7. Nucleoside-triphosphatase (ITP), EC 3.6.1.5
   H2O + ITP → H+ + IDP + Phosphate  (cytosol)
   Genes: WP_084328306.1

8. Nucleoside triphosphate pyrophosphorylase (itp), EC 3.6.1.8
   H2O + ITP → H+ + IMP + Diphosphate  (cytosol)
   Genes: WP_034805497.1 or WP_034807060.1

9. Cytosine deaminase, EC 3.5.4.1
   Cytosine + H+ + H2O → Ammonium + Uracil  (cytosol)
   Genes: WP_034807876.1

10. Uracil phosphoribosyltransferase, EC 2.4.2.9
   5-Phospho-alpha-D-ribose 1-diphosphate + Uracil → Diphosphate + UMP  (cytosol)
   Genes: WP_034807878.1 or WP_084327924.1

11. 5'-nucleotidase (UMP), EC 3.1.3.5
   H2O + UMP → Phosphate + Uridine  (cytosol)
   Genes: WP_051510586.1 or WP_051510916.1

12. Uridine kinase  ATPUridine, EC 2.7.1.48
   ATP + Uridine → ADP + H+ + UMP  (cytosol)
   Genes: WP_051510295.1 or WP_051511010.1

13. UMP kinase, EC 2.7.4.4
   ATP + UMP ⇌ ADP + UDP  (cytosol)
   Genes: WP_034805317.1 or WP_034805644.1

14. Uridine kinase (GTP:Uridine), EC 2.7.1.48
   GTP + Uridine → GDP + H+ + UMP  (cytosol)
   Genes: WP_051510295.1 or WP_051511010.1

15. Cytidylate kinase (CMP), EC 2.7.4.25
   ATP + CMP ⇌ ADP + CDP  (cytosol)
   Genes: WP_034805317.1

16. Nucleoside-diphosphate kinase (ATP:CDP), EC 2.7.4.6
   ATP + CDP ⇌ ADP + CTP  (cytosol)
   Genes: WP_034809246.1

17. Nucleoside-triphosphatase (CTP), EC 3.6.1.5
   CTP + H2O → CDP + H+ + Phosphate  (cytosol)
   Genes: WP_084328306.1

18. Ribonucleoside-diphosphate reductase (CDP), EC 1.17.4.1
   CDP + Reduced thioredoxin → DCDP + H2O + Oxidized thioredoxin  (cytosol)
   Genes: WP_034801262.1 or WP_034802577.1 or (WP_034807901.1 and WP_084328287.1)

19. Cytidylate kinase (dCMP), EC 2.7.4.25
   ATP + DCMP ⇌ ADP + DCDP  (cytosol)
   Genes: WP_034805317.1

20. Nucleoside-diphosphate kinase (ATP:dCDP), EC 2.7.4.6
   ATP + DCDP ⇌ ADP + DCTP  (cytosol)
   Genes: WP_034809246.1

21. DCTP deaminase, EC 3.5.4.13
   DCTP + H+ + H2O → DUTP + Ammonium  (cytosol)
   Genes: WP_034805854.1

22. DUTP diphosphatase, EC 3.6.1.23
   DUTP + H2O → DUMP + H+ + Diphosphate  (cytosol)
   Genes: WP_034810056.1 or WP_084328101.1

23. 5'-nucleotidase (dUMP), EC 3.1.3.89
   DUMP + H2O → Deoxyuridine + Phosphate  (cytosol)
   Genes: WP_051510586.1 or WP_051510916.1

24. Deoxyuridine kinase (ATP:Deoxyuridine), EC 2.7.1.21
   ATP + Deoxyuridine → ADP + DUMP + H+  (cytosol)
   Genes: WP_034804449.1

25. Thymidylate synthase, EC 2.1.1.45
   DUMP + 5,10-Methylenetetrahydrofolate → 7,8-Dihydrofolate + DTMP  (cytosol)
   Genes: WP_034800678.1 or WP_034803330.1

26. DTMP kinase, EC 2.7.4.9
   ATP + DTMP ⇌ ADP + DTDP  (cytosol)
   Genes: WP_051509724.1

27. Nucleoside-diphosphate kinase (ATP:dTDP), EC 2.7.4.6
   ATP + DTDP ⇌ ADP + DTTP  (cytosol)
   Genes: WP_034809246.1

28. Nucleoside triphosphate pyrophosphorylase (dttp), EC 3.6.1.19
   DTTP + H2O → DTMP + H+ + Diphosphate  (cytosol)
   Genes: WP_034805497.1 or WP_034810056.1

29. 5'-nucleotidase (dTMP), EC 3.1.3.89
   DTMP + H2O → Phosphate + Thymidine  (cytosol)
   Genes: WP_051510586.1 or WP_051510916.1

30. Thymidine kinase (ATP:thymidine), EC 2.7.1.21
   ATP + Thymidine → ADP + DTMP + H+  (cytosol)
   Genes: WP_034804449.1

31. Thymidine phosphorylase, EC 2.4.2.4
   Phosphate + Thymidine ⇌ 2-Deoxy-D-ribose 1-phosphate + Thymine  (cytosol)
   Genes: WP_034801932.1

32. Purine-nucleoside phosphorylase (Deoxyadenosine), EC 2.4.2.1
   Deoxyadenosine + Phosphate ⇌ 2-Deoxy-D-ribose 1-phosphate + Adenine  (cytosol)
   Genes: WP_034809113.1

33. Purine-nucleoside phosphorylase (Deoxyguanosine), EC 2.4.2.4
   Deoxyguanosine + Phosphate ⇌ 2-Deoxy-D-ribose 1-phosphate + Guanine  (cytosol)
   Genes: WP_034809113.1

34. Purine-nucleoside phosphorylase (Deoxyinosine), EC 2.4.2.4
   Deoxyinosine + Phosphate ⇌ 2-Deoxy-D-ribose 1-phosphate + Hypoxanthine  (cytosol)
   Genes: WP_034809113.1

35. Hypoxanthine dehydrogenase, EC 1.17.1.4
   H2O + Hypoxanthine + Nicotinamide adenine dinucleotide → H+ + Nicotinamide adenine dinucleotide - reduced + Xanthine  (cytosol)
   Genes: WP_051511167.1

36. Purine-nucleoside phosphorylase (Xanthosine), EC 2.4.2.1
   Phosphate + Xanthosine ⇌ Alpha-D-Ribose 1-phosphate + Xanthine  (cytosol)
   Genes: WP_034809113.1

37. Purine-nucleoside phosphorylase (Adenosine), EC 2.4.2.1
   Adenosine + Phosphate ⇌ Adenine + Alpha-D-Ribose 1-phosphate  (cytosol)
   Genes: WP_034809113.1

38. Adenine phosphoribosyltransferase, EC 2.4.2.8
   Adenine + 5-Phospho-alpha-D-ribose 1-diphosphate → AMP + Diphosphate  (cytosol)
   Genes: WP_051510449.1

39. Purine-nucleoside phosphorylase (Guanosine), EC 2.4.2.15
   Guanosine + Phosphate ⇌ Guanine + Alpha-D-Ribose 1-phosphate  (cytosol)
   Genes: WP_034809113.1

40. Guanine deaminase, EC 3.5.4.3
   Guanine + H+ + H2O → Ammonium + Xanthine  (cytosol)
   Genes: WP_034800219.1

41. Xanthine dehydrogenase, EC 1.17.1.4
   H2O + Nicotinamide adenine dinucleotide + Xanthine → H+ + Nicotinamide adenine dinucleotide - reduced + Urate  (cytosol)
   Genes: WP_051511167.1 or WP_084327862.1

42. Xanthine phosphoribosyltransferase, EC 2.4.2.8
   5-Phospho-alpha-D-ribose 1-diphosphate + Xanthine → Diphosphate + Xanthosine 5'-phosphate  (cytosol)
   Genes: WP_034803353.1

43. 5'-nucleotidase (XMP), EC 3.1.3.5
   H2O + Xanthosine 5'-phosphate → Phosphate + Xanthosine  (cytosol)
   Genes: WP_051510586.1

44. Xanthosine hydrolase, EC 3.2.2.1
   H2O + Xanthosine → D-Ribose + Xanthine  (cytosol)
   Genes: WP_034809318.1

45. Guanine phosphoribosyltransferase, EC 2.4.2.8
   Guanine + 5-Phospho-alpha-D-ribose 1-diphosphate → GMP + Diphosphate  (cytosol)
   Genes: WP_034803353.1 or WP_051510449.1

46. Guanylate kinase (GMP:ATP), EC 2.7.4.8
   ATP + GMP ⇌ ADP + GDP  (cytosol)
   Genes: WP_051510086.1

47. 5'-nucleotidase (GMP), EC 3.1.3.5
   GMP + H2O → Guanosine + Phosphate  (cytosol)
   Genes: WP_051510586.1

48. Purine-nucleoside phosphorylase (Inosine), EC 2.4.2.15
   Inosine + Phosphate ⇌ Hypoxanthine + Alpha-D-Ribose 1-phosphate  (cytosol)
   Genes: WP_034809113.1

49. Hypoxanthine phosphoribosyltransferase (Hypoxanthine), EC 2.4.2.8
   Hypoxanthine + 5-Phospho-alpha-D-ribose 1-diphosphate → IMP + Diphosphate  (cytosol)
   Genes: WP_034800303.1 or WP_034803353.1

50. Nucleoside-diphosphate kinase (ATP:dUDP), EC 2.7.4.6
   ATP + DUDP ⇌ ADP + DUTP  (cytosol)
   Genes: WP_034809246.1

51. Nucleoside triphosphate pyrophosphorylase (dctp), EC 3.6.1.65
   DCTP + H2O → DCMP + H+ + Diphosphate  (cytosol)
   Genes: WP_034805497.1 or WP_034806858.1 or WP_034810056.1

52. 5'-nucleotidase (dCMP), EC 3.1.3.89
   DCMP + H2O → Deoxycytidine + Phosphate  (cytosol)
   Genes: WP_051510586.1

53. Deoxycytidine deaminase, EC 3.5.4.5
   Deoxycytidine + H+ + H2O → Deoxyuridine + Ammonium  (cytosol)

54. Nucleoside triphosphate pyrophosphorylase (ctp), EC 3.6.1.8
   CTP + H2O → CMP + H+ + Diphosphate  (cytosol)
   Genes: WP_034805497.1 or WP_034806858.1

55. Ribonucleoside triphosphate reductase  CTP, EC 1.17.4.2
   CTP + Reduced thioredoxin → DCTP + H2O + Oxidized thioredoxin  (cytosol)
   Genes: WP_034802577.1

56. Diguanylate cyclase
   2 GTP → 2 Diphosphate + Cyclic diguanosine monophosphate  (cytosol)
   Genes: WP_034803660.1 or WP_034804818.1 or WP_034807843.1 or WP_034810115.1 or WP_084327953.1 or WP_084328283.1

57. GTP diphosphohydrolase, EC 3.6.1.5
   GTP + 2 H2O → GMP + 2 H+ + 2 Phosphate  (cytosol)
   Genes: WP_034805272.1

58. GTP amine hydrolysis (spontaneous)
   GTP + H+ + H2O → Ammonium + XTP  (cytosol)
   Genes: none (spontaneous)

59. Nucleoside triphosphate pyrophosphorylase (xtp), EC 3.6.1.66
   H2O + XTP → H+ + Diphosphate + Xanthosine 5'-phosphate  (cytosol)
   Genes: WP_034807060.1

60. Guanylate cyclase, EC 4.6.1.2
   GTP → 3',5'-Cyclic GMP + Diphosphate  (cytosol)
   Genes: WP_034809156.1

61. 3',5'-cyclic-nucleotide phosphodiesterase, EC 3.1.4.35
   3',5'-Cyclic GMP + H2O → GMP + H+  (cytosol)
   Genes: WP_034806966.1

62. Linear diguanylate phosphodiesterase
   H2O + 5-Phosphoguanylyl(3->5)guanosine → 2 GMP + H+  (cytosol)

63. Nucleoside-diphosphate kinase (ATP:GDP), EC 2.7.4.6
   ATP + GDP ⇌ ADP + GTP  (cytosol)
   Genes: WP_034809246.1

64. Nucleoside-diphosphate kinase (ATP:UDP), EC 2.7.4.6
   ATP + UDP ⇌ ADP + UTP  (cytosol)
   Genes: WP_034809246.1

65. Nucleoside triphosphate pyrophosphorylase (utp), EC 3.6.1.8
   H2O + UTP → H+ + Diphosphate + UMP  (cytosol)
   Genes: WP_034805497.1

66. Ribonucleoside triphosphate reductase  UTP, EC 1.17.4.2
   Reduced thioredoxin + UTP → DUTP + H2O + Oxidized thioredoxin  (cytosol)
   Genes: WP_034802577.1

67. Nicotinate-nucleotide adenylyltransferase, EC 2.7.7.18
   ATP + H+ + Nicotinate D-ribonucleotide ⇌ Deamino-NAD+ + Diphosphate  (cytosol)
   Genes: WP_084327876.1

68. 5'-nucleotidase (XMP), EC 3.1.3.5
   H2O + Xanthosine 5'-phosphate → Phosphate + Xanthosine  (periplasm)
   Genes: WP_034802537.1

69. 5'-nucleotidase (IMP), EC 3.1.3.5
   H2O + IMP → Inosine + Phosphate  (periplasm)
   Genes: WP_034802537.1

70. 5'-nucleotidase (UMP), EC 3.1.3.5
   H2O + UMP → Phosphate + Uridine  (periplasm)
   Genes: WP_034802537.1

71. 5'-nucleotidase (dCMP), EC 3.1.3.89
   DCMP + H2O → Deoxycytidine + Phosphate  (periplasm)
   Genes: WP_034802537.1

72. 5'-nucleotidase (CMP), EC 3.1.3.91
   CMP + H2O → Cytidine + Phosphate  (cytosol)
   Genes: WP_051510586.1

73. Cytidine deaminase, EC 3.5.4.5
   Cytidine + H+ + H2O → Ammonium + Uridine  (cytosol)
   Genes: WP_084327934.1

74. ATP:cytidine 5'-phosphotransferase, EC 2.7.1.48
   ATP + Cytidine → ADP + CMP + H+  (cytosol)
   Genes: WP_051510295.1

75. Cytidine kinase (GTP), EC 2.7.1.48
   Cytidine + GTP → CMP + GDP + H+  (cytosol)
   Genes: WP_051510295.1 or WP_051511010.1

76. 5'-nucleotidase (CMP), EC 3.1.3.91
   CMP + H2O → Cytidine + Phosphate  (periplasm)
   Genes: WP_034802537.1

77. 5'-nucleotidase (dTMP), EC 3.1.3.89
   DTMP + H2O → Phosphate + Thymidine  (periplasm)
   Genes: WP_034802537.1

78. 5'-nucleotidase (dAMP), EC 3.1.3.89
   DAMP + H2O → Deoxyadenosine + Phosphate  (periplasm)
   Genes: WP_034802537.1

79. 5'-nucleotidase (AMP), EC 3.1.3.5
   AMP + H2O → Adenosine + Phosphate  (cytosol)
   Genes: WP_051510586.1

80. Adenosine deaminase, EC 3.5.4.4
   Adenosine + H+ + H2O → Inosine + Ammonium  (cytosol)
   Genes: WP_034801510.1 or WP_034809128.1

81. Inosine hydrolase, EC 3.2.2.8
   H2O + Inosine → Hypoxanthine + D-Ribose  (cytosol)
   Genes: WP_034809318.1

82. Adenosine kinase, EC 2.7.1.74
   Adenosine + ATP → ADP + AMP + H+  (cytosol)
   Genes: WP_034808034.1

83. 5'-nucleotidase (AMP), EC 3.1.3.5
   AMP + H2O → Adenosine + Phosphate  (periplasm)
   Genes: WP_034802537.1

84. 5'-nucleotidase (dGMP), EC 3.1.3.89
   DGMP + H2O → Deoxyguanosine + Phosphate  (periplasm)
   Genes: WP_034802537.1

85. 5'-nucleotidase (GMP), EC 3.1.3.5
   GMP + H2O → Guanosine + Phosphate  (periplasm)
   Genes: WP_034802537.1

86. Nucleoside-triphosphatase (GTP), EC 3.6.5.6
   GTP + H2O → GDP + H+ + Phosphate  (cytosol)
   Genes: WP_084328306.1

87. Nucleoside triphosphate pyrophosphorylase (gtp), EC 3.6.1.8
   GTP + H2O → GMP + H+ + Diphosphate  (cytosol)
   Genes: WP_034805497.1 or WP_051510164.1

88. Nucleoside triphosphate pyrophosphorylase (atp), EC 3.6.1.8
   ATP + H2O → AMP + H+ + Diphosphate  (cytosol)
   Genes: WP_034805497.1

89. Nucleoside triphosphate tripolyhydrolase
   GTP + H2O → Guanosine + Inorganic triphosphate  (cytosol)
   Genes: WP_034800580.1

90. Ribonucleoside-diphosphate reductase (ADP), EC 1.17.4.1
   ADP + Reduced thioredoxin → DADP + H2O + Oxidized thioredoxin  (cytosol)
   Genes: WP_034801262.1 or WP_034802577.1 or (WP_034807901.1 and WP_084328287.1)

91. Deoxyadenylate kinase, EC 2.7.4.3
   ATP + DAMP ⇌ ADP + DADP  (cytosol)
   Genes: WP_084328220.1

92. Nucleoside-diphosphate kinase (ATP:dADP), EC 2.7.4.6
   ATP + DADP ⇌ ADP + DATP  (cytosol)
   Genes: WP_034809246.1

93. Nucleoside triphosphate pyrophosphorylase (datp), EC 3.6.1.19
   DATP + H2O → DAMP + H+ + Diphosphate  (cytosol)
   Genes: WP_034805497.1 or WP_034809773.1

94. 5'-nucleotidase (dAMP), EC 3.1.3.89
   DAMP + H2O → Deoxyadenosine + Phosphate  (cytosol)
   Genes: WP_051510586.1

95. Deoxyadenosine deaminase, EC 3.5.4.4
   Deoxyadenosine + H+ + H2O → Deoxyinosine + Ammonium  (cytosol)
   Genes: WP_034801510.1

96. Ribonucleoside-diphosphate reductase (GDP), EC 1.17.4.1
   GDP + Reduced thioredoxin → DGDP + H2O + Oxidized thioredoxin  (cytosol)
   Genes: WP_034801262.1 or WP_034802577.1 or (WP_034807901.1 and WP_084328287.1)

97. Deoxyguanylate kinase (dGMP:ATP), EC 2.7.4.8
   ATP + DGMP ⇌ ADP + DGDP  (cytosol)
   Genes: WP_051510086.1

98. Nucleoside-diphosphate kinase (ATP:dGDP), EC 2.7.4.6
   ATP + DGDP ⇌ ADP + DGTP  (cytosol)
   Genes: WP_034809246.1

99. Nucleoside triphosphate pyrophosphorylase (dgtp), EC 3.6.1.19
   DGTP + H2O → DGMP + H+ + Diphosphate  (cytosol)
   Genes: WP_034805497.1 or WP_051510164.1

100. 5'-nucleotidase (dGMP), EC 3.1.3.89
   DGMP + H2O → Deoxyguanosine + Phosphate  (cytosol)
   Genes: WP_051510586.1

101. Nucleoside triphosphate tripolyhydrolase, EC 3.1.5.1
   DGTP + H2O → Deoxyguanosine + Inorganic triphosphate  (cytosol)
   Genes: WP_034800580.1

102. Ribonucleoside-diphosphate reductase (UDP), EC 1.17.4.1
   Reduced thioredoxin + UDP → DUDP + H2O + Oxidized thioredoxin  (cytosol)
   Genes: WP_034801262.1 or WP_034802577.1 or (WP_034807901.1 and WP_084328287.1)

103. Ribonucleoside triphosphate reductase  ATP, EC 1.17.4.2
   ATP + Reduced thioredoxin → DATP + H2O + Oxidized thioredoxin  (cytosol)
   Genes: WP_034802577.1

104. Ribonucleoside triphosphate reductase  GTP, EC 1.17.4.2
   GTP + Reduced thioredoxin → DGTP + H2O + Oxidized thioredoxin  (cytosol)
   Genes: WP_034802577.1